beta-Alanine metabolism - Roseicyclus elongatus
KEGG pathway red00410
Organism: Roseicyclus elongatus (Prokaryotes > Bacteria > Alphaproteobacteria > Roseicyclus)
Projected from a reference pathway through KEGG orthologs, so not all of it need apply to this organism.
Class: Metabolism > Metabolism of other amino acids

Pyrimidine degradation, uracil => beta-alanine, thymine => 3-aminoisobutanoate (module M00046, complete in this genome):
Step 1: Uracil <=> 5,6-Dihydrouracil. 5,6-Dihydrouracil + NAD+ <=> Uracil + NADH + H+ (R00977, EC 1.3.1.1). Catalysed by dihydropyrimidine dehydrogenase (NAD+) subunit PreT: roselon_03394; dihydropyrimidine dehydrogenase (NAD+) subunit PreA: roselon_03393.
Step 2: 5,6-Dihydrouracil <=> 3-Ureidopropionate. 5,6-Dihydrouracil + H2O <=> 3-Ureidopropionate (R02269, EC 3.5.2.2). Catalysed by dihydropyrimidinase: roselon_03387, roselon_02268.
Step 3: 3-Ureidopropionate <=> beta-Alanine. 3-Ureidopropionate + H2O <=> beta-Alanine + CO2 + Ammonia (R00905, EC 3.5.1.6). Catalysed by beta-ureidopropionase / N-carbamoyl-L-amino-acid hydrolase: roselon_00770, roselon_03389.
Step 4: New starting compound: Thymine => (R)-5,6-Dihydrothymine. (R)-5,6-Dihydrothymine + NAD+ <=> Thymine + NADH + H+ (R11026, EC 1.3.1.1). Catalysed by dihydropyrimidine dehydrogenase (NAD+) subunit PreT: roselon_03394; dihydropyrimidine dehydrogenase (NAD+) subunit PreA: roselon_03393.
Step 5: (R)-5,6-Dihydrothymine => (R)-3-Ureidoisobutyrate. (R)-5,6-Dihydrothymine + H2O <=> (R)-3-Ureidoisobutyrate (R03055, EC 3.5.2.2). Catalysed by dihydropyrimidinase: roselon_03387, roselon_02268.
Step 6: (R)-3-Ureidoisobutyrate => (R)-3-Amino-2-methylpropanoate. (R)-3-Ureidoisobutyrate + H2O <=> (R)-3-Amino-2-methylpropanoate + CO2 + Ammonia (R04666, EC 3.5.1.6). Catalysed by beta-ureidopropionase / N-carbamoyl-L-amino-acid hydrolase: roselon_00770, roselon_03389.

Further reactions:
Propenoyl-CoA <=> 3-Hydroxypropionyl-CoA. 3-Hydroxypropionyl-CoA <=> Propenoyl-CoA + H2O (R03045, EC 4.2.1.17). Catalysed by 3-hydroxyacyl-CoA dehydrogenase / enoyl-CoA hydratase / 3-hydroxybutyryl-CoA epimerase: roselon_03627.
3-Oxopropanoate => Acetyl-CoA. 3-Oxopropanoate + CoA + NAD+ <=> Acetyl-CoA + CO2 + NADH + H+ (R00705, EC 1.2.1.18, 1.2.1.27). Catalysed by malonate-semialdehyde dehydrogenase (acetylating) / methylmalonate-semialdehyde dehydrogenase: roselon_03116.
3-Oxopropanoate => Acetyl-CoA. 3-Oxopropanoate + CoA + NADP+ <=> Acetyl-CoA + CO2 + NADPH + H+ (R00706, EC 1.2.1.18). Catalysed by malonate-semialdehyde dehydrogenase (acetylating) / methylmalonate-semialdehyde dehydrogenase: roselon_03116.
3-Oxopropanoate <=> beta-Alanine. L-Alanine + 3-Oxopropanoate <=> Pyruvate + beta-Alanine (R00907, EC 2.6.1.18). Catalysed by beta-alanine--pyruvate transaminase: roselon_03390.
3-Aminopropanal => beta-Alanine. 3-Aminopropanal + NAD+ + H2O <=> beta-Alanine + NADH + H+ (R00904, EC 1.2.1.3). Catalysed by aldehyde dehydrogenase (NAD+): roselon_00796.
4-Aminobutyraldehyde => 4-Aminobutanoate. 4-Aminobutyraldehyde + NAD+ + H2O <=> 4-Aminobutanoate + NADH + H+ (R02549, EC 1.2.1.3). Catalysed by aldehyde dehydrogenase (NAD+): roselon_00796.

Modules complete in this genome:
Pyrimidine degradation, uracil => beta-alanine, thymine => 3-aminoisobutanoate (M00046)
